EMBL GEMs Salinicoccus alkaliphilus DSM 16010: Tyrosine, Tryptophan, and Phenylalanine Metabolism
Organism: Salinicoccus alkaliphilus DSM 16010
20 reactions and 19 genes.
The model file names no subsystems; reactions are grouped by the subsystem or pathway that their identifiers have in BiGG, VMH, KEGG or MetaCyc, so a group may be only a fragment of its pathway.

- D-Erythrose 4-phosphate + H2O + Phosphoenolpyruvate -> 2-Dehydro-3-deoxy-D-arabino-heptonate 7-phosphate + Phosphate in the cytosol. 3-deoxy-D-arabino-heptulosonate 7-phosphate synthetase (EC 2.5.1.54), encoded by WP_072709229.1.
- 2-Dehydro-3-deoxy-D-arabino-heptonate 7-phosphate -> 3-Dehydroquinate + Phosphate in the cytosol. 3-dehydroquinate synthase (EC 4.2.3.4), encoded by WP_072707751.1 or WP_072707864.1.
- 3-Dehydroquinate -> 3-Dehydroshikimate + H2O in the cytosol. 3-dehydroquinate dehydratase, irreversible (EC 4.2.1.10), encoded by WP_072709764.1.
- 3-Dehydroshikimate + H+ + Nicotinamide adenine dinucleotide phosphate - reduced <-> Nicotinamide adenine dinucleotide phosphate + Shikimate in the cytosol. Shikimate dehydrogenase (EC 1.1.1.282), encoded by WP_072708000.1.
- ATP + Shikimate -> ADP + H+ + Shikimate 5-phosphate in the cytosol. Shikimate kinase (EC 2.7.1.71), encoded by WP_072707864.1.
- Phosphoenolpyruvate + Shikimate 5-phosphate <-> 5-O-(1-Carboxyvinyl)-3-phosphoshikimate + Phosphate in the cytosol. 3-phosphoshikimate 1-carboxyvinyltransferase (EC 2.5.1.19), encoded by WP_072707749.1.
- 5-O-(1-Carboxyvinyl)-3-phosphoshikimate -> Chorismate + Phosphate in the cytosol. Chorismate synthase (EC 4.2.3.5), encoded by WP_072707753.1.
- Chorismate + L-Glutamine -> Anthranilate + L-Glutamate + H+ + Pyruvate in the cytosol. Anthranilate synthase (EC 4.1.3.27), encoded by WP_072709856.1 or WP_072709858.1 or WP_072710266.1 or (WP_072709423.1 and WP_072709425.1).
- Anthranilate + 5-Phospho-alpha-D-ribose 1-diphosphate -> Diphosphate + N-(5-Phospho-D-ribosyl)anthranilate in the cytosol. Anthranilate phosphoribosyltransferase (EC 2.4.2.18), encoded by WP_072709856.1.
- N-(5-Phospho-D-ribosyl)anthranilate -> 1-(2-Carboxyphenylamino)-1-deoxy-D-ribulose 5-phosphate in the cytosol. Phosphoribosylanthranilate isomerase (irreversible) (EC 5.3.1.24), encoded by WP_072709860.1.
- 1-(2-Carboxyphenylamino)-1-deoxy-D-ribulose 5-phosphate + H+ -> C'-(3-Indolyl)-glycerol 3-phosphate + CO2 + H2O in the cytosol. Indole-3-glycerol-phosphate synthase (EC 4.1.1.48), encoded by WP_072709858.1.
- C'-(3-Indolyl)-glycerol 3-phosphate + L-Serine -> Glyceraldehyde 3-phosphate + H2O + L-Tryptophan in the cytosol. Tryptophan synthase (indoleglycerol phosphate) (EC 4.2.1.20), encoded by WP_072709862.1 and WP_072709864.1.
- C'-(3-Indolyl)-glycerol 3-phosphate -> Glyceraldehyde 3-phosphate + Indole in the cytosol. Tryptophan synthase (indoleglycerol phosphate) (EC 4.2.1.20), encoded by WP_072709864.1.
- Indole + L-Serine -> H2O + L-Tryptophan in the cytosol. Tryptophan synthase (indole) (EC 4.2.1.20), encoded by WP_072709862.1.
- 2-Oxoglutarate + L-Phenylalanine <-> L-Glutamate + Phenylpyruvate in the cytosol. Phenylalanine transaminase (EC 2.6.1.9), encoded by WP_072709054.1.
- 2-Oxoglutarate + L-Tyrosine <-> 3-(4-Hydroxyphenyl)pyruvate + L-Glutamate in the cytosol. Tyrosine transaminase (EC 2.6.1.1, 2.6.1.5, 2.6.1.57), encoded by WP_072709054.1.
- Chorismate -> Prephenate in the cytosol. Chorismate mutase (EC 5.4.99.5), encoded by WP_072709229.1 or WP_072710268.1.
- Nicotinamide adenine dinucleotide + Prephenate -> 3-(4-Hydroxyphenyl)pyruvate + CO2 + Nicotinamide adenine dinucleotide - reduced in the cytosol. Prephenate dehydrogenase (EC 1.3.1.12), encoded by WP_072709227.1.
- H+ + Prephenate -> CO2 + H2O + Phenylpyruvate in the cytosol. Prephenate dehydratase (EC 4.2.1.91), encoded by WP_072710268.1.
- H+ + Indolepyruvate <-> CO2 + Indole 3 acetaldehyde in the cytosol. Indole 3 pyruvate decarboxylase (EC 4.1.1.74), encoded by WP_072707517.1.

Genes: WP_072709856.1, WP_072709858.1, WP_072710266.1, WP_072709423.1, WP_072709425.1, WP_072709229.1, WP_072710268.1, WP_072707753.1, WP_072707751.1, WP_072707864.1, WP_072709764.1, WP_072707517.1, WP_072709054.1, WP_072709227.1, WP_072709860.1, WP_072707749.1, WP_072708000.1, WP_072709862.1, WP_072709864.1